A KEGG organism pathway
Organism: Thiothrix unzii (Prokaryotes > Bacteria > other Gammaproteobacteria > Thiothrix)
Projected from a reference pathway through KEGG orthologs, so not all of it need apply to this organism.
Only part of this genome's gene assignments is listed here.

Reaction sequence 1
(1) Oxaloacetate + Propanoyl-CoA <=> 2-Methylcitrate. 2-Methylcitrate + CoA <=> Propanoyl-CoA + Oxaloacetate + H2O (R00931, EC 2.3.3.5). Catalysed by 2-methylcitrate synthase: prpC (J9260_06825).
(2) 2-Methylcitrate => 2-Methyl-trans-aconitate. 2-Methylcitrate <=> 2-Methyl-trans-aconitate + H2O (R11263, EC 4.2.1.117). Catalysed by 2-methylcitrate dehydratase (2-methyl-trans-aconitate forming): acnD (J9260_06820).
(3) 2-Methyl-trans-aconitate <=> (Z)-But-2-ene-1,2,3-tricarboxylate (R11264, EC 5.3.3.-). Catalysed by 2-methylaconitate isomerase: prpF (J9260_06815).
(4) (Z)-But-2-ene-1,2,3-tricarboxylate <=> (2S,3R)-3-Hydroxybutane-1,2,3-tricarboxylate. (2S,3R)-3-Hydroxybutane-1,2,3-tricarboxylate <=> (Z)-But-2-ene-1,2,3-tricarboxylate + H2O (R04425, EC 4.2.1.99). Catalysed by aconitate hydratase 2 / 2-methylisocitrate dehydratase: acnB (J9260_03905).
(5) (2S,3R)-3-Hydroxybutane-1,2,3-tricarboxylate <=> Succinate. (2S,3R)-3-Hydroxybutane-1,2,3-tricarboxylate <=> Pyruvate + Succinate (R00409, EC 4.1.3.30). Catalysed by isocitrate/methylisocitrate lyase: aceA (J9260_12410); methylisocitrate lyase: prpB (J9260_06830).
(6) Succinate => Fumarate. Quinone + Succinate <=> Hydroquinone + Fumarate (R02164, EC 1.3.5.1). Catalysed by succinate dehydrogenase flavoprotein subunit: J9260_03840; succinate dehydrogenase iron-sulfur subunit: J9260_03835; succinate dehydrogenase cytochrome b subunit: sdhC (J9260_03850); succinate dehydrogenase membrane anchor subunit: sdhD (J9260_03845), sdhD (J9260_14340).
(7) Fumarate => (S)-Malate. (S)-Malate <=> Fumarate + H2O (R01082, EC 4.2.1.2). Catalysed by fumarate hydratase, class I: J9260_08450.
(8) (S)-Malate => Oxaloacetate. (S)-Malate + Quinone <=> Oxaloacetate + Hydroquinone (R00361, EC 1.1.5.4). Catalysed by malate dehydrogenase (quinone): mqo (J9260_12415).

Further reactions
* Propenoyl-CoA <=> 3-Hydroxypropionyl-CoA. 3-Hydroxypropionyl-CoA <=> Propenoyl-CoA + H2O (R03045, EC 4.2.1.17). Catalysed by 3-hydroxyacyl-CoA dehydrogenase / enoyl-CoA hydratase / 3-hydroxybutyryl-CoA epimerase: J9260_03270.
* Propanoyl-CoA <=> Propionyladenylate. Propionyladenylate + CoA <=> AMP + Propanoyl-CoA (R00926, EC 6.2.1.1, 6.2.1.17). Catalysed by acetyl-CoA synthetase: acs (J9260_17590); propionyl-CoA synthetase: J9260_06810.
* Propionyladenylate <=> Propanoate. ATP + Propanoate <=> Diphosphate + Propionyladenylate (R01354, EC 6.2.1.1, 6.2.1.17). Catalysed by acetyl-CoA synthetase: acs; propionyl-CoA synthetase: J9260_06810.
* Propanoyl phosphate <=> Propanoyl-CoA. Propanoyl-CoA + Orthophosphate <=> Propanoyl phosphate + CoA (R00921, EC 2.3.1.8). Catalysed by phosphate acetyltransferase: pta (J9260_10250).
* Enzyme N6-(dihydrolipoyl)lysine => Enzyme N6-(lipoyl)lysine. Enzyme N6-(dihydrolipoyl)lysine + NAD+ <=> Enzyme N6-(lipoyl)lysine + NADH + H+ (R07618, EC 1.8.1.4). Catalysed by dihydrolipoyl dehydrogenase: lpdA (J9260_03885), lpdA (J9260_04470).
* Propanoate <=> Propanoyl phosphate. ATP + Propanoate <=> ADP + Propanoyl phosphate (R01353, EC 2.7.2.1). Catalysed by acetate kinase: J9260_10245.
* Acetyl-CoA => Malonyl-CoA. ATP + Acetyl-CoA + HCO3- <=> ADP + Orthophosphate + Malonyl-CoA (R00742, EC 6.4.1.2). Catalysed by acetyl-CoA carboxylase, biotin carboxylase subunit: accC (J9260_05420); acetyl-CoA carboxylase carboxyl transferase subunit alpha: J9260_07315; acetyl-CoA carboxylase carboxyl transferase subunit beta: J9260_12995; acetyl-CoA carboxylase biotin carboxyl carrier protein: J9260_05425.
* Succinate <=> Succinyl-CoA. ATP + Succinate + CoA <=> ADP + Orthophosphate + Succinyl-CoA (R00405, EC 6.2.1.5). Catalysed by succinyl-CoA synthetase alpha subunit: sucD (J9260_03895); succinyl-CoA synthetase beta subunit: sucC (J9260_03890).

The pathway described above: Propanoate metabolism - Thiothrix unzii
KEGG pathway tun00640
Class: Metabolism > Carbohydrate metabolism

Modules complete in this genome
* Methylcitrate cycle (M00982)
